Urate degradation in Streptomyces malaysiense

Class: Purine metabolism. Proteins placed by automatic annotation (unreviewed entries).

Sub-pathway: (S)-allantoin from urate
Step 1 of 3: factor independent urate hydroxylase (EC 1.7.3.3). Genes: VT52_023365 (A0A1J4PYG0)
  urate + O2 + H2O = 5-hydroxyisourate + H2O2 [RHEA:21368]
